Sulfite reduction in Shewanella halifaxensis HAW-EB4

Class: Sulfur metabolism. Proteins placed by automatic annotation (unreviewed entries).

Member. Genes: Shal_0551 (B0TRF4), Shal_0567 (B0TS07)
  [protein]-disulfide + hydrogen sulfide + 2 A + 3 H2O = [protein]-dithiol + sulfite + 2 AH2 + H(+) [RHEA:51676]
